Clusters of the STRING functional association network
Organism: Tsukamurella tyrosinosolvens

Mostly uncharacterized, incl. Helicase HerA, central domain, and Helix-turn-helix XRE-family like proteins: SEC68369.1, SEC68478.1, SEC68517.1, SEC68551.1, SEC68580.1, SEC68598.1, SEC68614.1, SEC68647.1, SEC68684.1, SEC68722.1, SEC68758.1, SEC68800.1, SEC68836.1
Uncharacterized: SEC68551.1, SEC68580.1, SEC68598.1, SEC68614.1, SEC68647.1, SEC68684.1, SEC68722.1, SEC68758.1
Mostly uncharacterized, incl. Viral process, and Regulation of nuclease activity: SEC70414.1, SEC70456.1, SEC70497.1, SEC70536.1, SEC70574.1, SEC70621.1, SEC70659.1, SEC70702.1, SED47705.1, SED47840.1, SED47914.1, SED47989.1, SED48068.1, SED48138.1, SED48207.1, SED48276.1, SED48349.1, SED48424.1
Mixed, incl. Viral process, and HNH endonuclease: SED47705.1, SED47840.1, SED47914.1, SED47989.1, SED48068.1, SED48138.1, SED48207.1, SED48276.1, SED48349.1, SED48424.1
Uncharacterized: SED47840.1, SED47914.1, SED47989.1, SED48068.1, SED48138.1
Mixed, incl. Regulation of nuclease activity, and DNA strand exchange activity: SEC70536.1, SEC70574.1, SEC70621.1, SEC70659.1, SEC70702.1
Uncharacterized: SEC84102.1, SEC84143.1, SEC84179.1, SEC84249.1, SEC84344.1
Mostly uncharacterized, incl. ParB/Sulfiredoxin: SEC65087.1, SEC65122.1, SEC65155.1, SEC65198.1, SEC65235.1, SEC65284.1, SEC65320.1, SEC65354.1, SEC65397.1, SEC65436.1, SEC65466.1, SEC65504.1
Uncharacterized: SEC65320.1, SEC65354.1, SEC65397.1, SEC65436.1, SEC65466.1, SEC65504.1
Lysine biosynthesis, and ArgE/DapE/ACY1/CPG2/YscS, conserved site: SEB90661.1, SEC10014.1, dapD, SEC10817.1, lysA, dapB, dapA, dapF, dapA-2, asd, SED60142.1
Mostly uncharacterized, incl. ParB/Sulfiredoxin: SEC65087.1, SEC65122.1, SEC65155.1, SEC65198.1, SEC65235.1, SEC65284.1
Uncharacterized: SEC72038.1, SEC72083.1, SEC72122.1, SEC72169.1, SEC72210.1, SEC72257.1
Diaminopimelate biosynthesis: dapB, dapA, dapA-2, asd, SED60142.1
Mixed, incl. Transcriptional regulator, AbiEi antitoxin, and MspA: SEC70135.1, SEC70171.1, SEC70211.1, SEC70251.1, SEC70299.1
Uncharacterized: SEC81136.1, SEC81173.1, SEC81210.1, SEC81250.1, SEC81279.1, SEC81322.1, SEC81360.1
Uncharacterized: SEC62880.1, SEC62954.1, SEC63023.1, SEC63084.1, SEC63231.1
Uncharacterized: SEC74112.1, SEC74143.1, SEC74190.1, SEC74225.1, SEC74256.1, SEC74297.1, SEC74338.1, SEC74376.1, SEC74406.1, SEC74450.1, SEC74489.1, SEC74526.1, SEC74562.1, SEC74599.1, SEC74636.1, SEC74671.1, SEC74702.1, SEC74740.1, SEC74778.1, SEC74822.1, SEC74855.1, SEC74895.1
Uncharacterized: SEC74112.1, SEC74143.1, SEC74190.1, SEC74225.1, SEC74256.1, SEC74297.1, SEC74338.1, SEC74376.1, SEC74406.1, SEC74450.1, SEC74489.1, SEC74526.1, SEC74562.1, SEC74599.1
Uncharacterized: SEC74143.1, SEC74190.1, SEC74225.1, SEC74256.1, SEC74297.1
Uncharacterized: SEC74376.1, SEC74406.1, SEC74450.1, SEC74489.1, SEC74526.1, SEC74562.1, SEC74599.1
Uncharacterized: SEC74671.1, SEC74702.1, SEC74740.1, SEC74778.1, SEC74822.1, SEC74855.1
Uncharacterized: SEC78574.1, SEC78643.1, SEC78719.1, SEC78787.1, SEC78863.1, SEC78922.1, SEC78975.1, SEC79039.1, SEC79106.1, SEC79174.1, SEC79248.1, SEC79316.1, SEC79390.1, SEC79465.1, SEC79529.1, SEC79578.1, SEC79614.1, SEC79647.1, SEC79697.1, SEC79730.1, SEC79770.1
Uncharacterized: SEC79248.1, SEC79316.1, SEC79390.1, SEC79465.1, SEC79529.1, SEC79578.1, SEC79614.1, SEC79647.1, SEC79697.1, SEC79730.1, SEC79770.1
Uncharacterized: SEC79578.1, SEC79614.1, SEC79647.1, SEC79697.1, SEC79730.1, SEC79770.1
Uncharacterized: SEC79248.1, SEC79316.1, SEC79390.1, SEC79465.1, SEC79529.1
Uncharacterized: SEC78574.1, SEC78643.1, SEC78719.1, SEC78787.1, SEC78863.1, SEC78922.1, SEC78975.1, SEC79039.1, SEC79106.1, SEC79174.1
Uncharacterized: SEC78643.1, SEC78719.1, SEC78787.1, SEC78863.1, SEC78922.1
Uncharacterized: SEC81478.1, SEC81512.1, SEC81561.1, SEC81604.1, SEC81636.1, SEC81678.1, SEC81712.1
Phenylalanine, tyrosine and tryptophan biosynthesis, and Histidine biosynthetic process: aroQ, SEB31388.1, SEB61936.1, pheA, SEB99236.1, SEC04630.1, SEC17668.1, SEC43022.1, SEC48088.1, hisD, hisC, hisB, hisH, hisA, SEC51122.1, hisF, hisI, trpE, trpC, trpB, trpA, hisE, hisG, aroB, aroK, aroC, trpD, SED20879.1, SED20920.1, aroA, trpF, SED62396.1, pat
Uncharacterized: SEB29612.1, SEB29623.1, SEB29633.1, SEB29643.1, SEB29655.1
Aromatic amino acid family biosynthetic process: aroQ, SEB61936.1, pheA, SEB99236.1, SEC04630.1, SEC17668.1, SEC48088.1, trpE, trpC, trpB, trpA, aroB, aroK, aroC, trpD, aroA, trpF, SED62396.1, pat
Chorismate biosynthetic process, and Aromatic amino acid family biosynthetic process, prephenate pathway: aroQ, pheA, SEC04630.1, SEC17668.1, SEC48088.1, aroB, aroK, aroC, aroA, SED62396.1, pat
Uncharacterized: SEC77081.1, SEC77125.1, SEC77192.1, SEC77255.1, SEC77327.1
Chorismate biosynthetic process: SEC48088.1, aroB, aroK, aroC, aroA
Tryptophan biosynthesis: trpE, trpC, trpB, trpA, trpD, trpF
Histidine biosynthesis, and Inositol phosphate phosphatase activity: SEB31388.1, SEC43022.1, hisD, hisC, hisB, hisH, hisA, SEC51122.1, hisF, hisI, hisE, hisG
Histidine biosynthesis: hisD, hisC, hisB, hisH, hisA, hisF, hisI
Serine biosynthesis, and HAD-superfamily hydrolase, subfamily IB, SerB1-like: SEB83684.1, SEB92709.1, SEB92750.1, serC, SED14730.1
Nucleoside monophosphate biosynthetic process, and Riboflavin metabolism: SEB75753.1, pyrE, purA, purT, purN, purH, mscL, glyA, SEC37227.1, thyA, SEC38477.1, pyrD, SEC85708.1, gcvP, gcvH, SEC89620.1, ribH, ribH-2, ribBA, SED00038.1, SED00105.1, SED00280.1, fmt, def, SED00431.1, metK, SED01350.1, SED01415.1, pyrF, carB, carA, SED01618.1, pyrC, pyrB, pyrR, gcvT, purE, purK, folD, guaA, SED29459.1, guaB, purM, purF, purL, purQ, purS, purC, SED39595.1, purD, purU
Nucleoside monophosphate biosynthetic process, and Glycine metabolic process: SEB75753.1, pyrE, purA, purT, purN, purH, glyA, thyA, SEC38477.1, pyrD, SEC85708.1, gcvP, gcvH, SEC89620.1, SED01350.1, SED01415.1, pyrF, carB, carA, SED01618.1, pyrC, pyrB, pyrR, gcvT, purE, purK, folD, guaA, SED29459.1, guaB, purM, purF, purL, purQ, purS, purC, SED39595.1, purD, purU
